Peptidoglycan biosynthesis in Bifidobacterium [indicum] DSM 20214 = LMG 11587

Class: Cell wall biogenesis. Proteins placed by automatic annotation (unreviewed entries).

Member: D-alanine--D-alanine ligase (EC 6.3.2.4). Genes: ddl (BINDI_0197, A0A087VSZ7), ddl (BINDI_1356, A0A087VVT8)
  2 D-alanine + ATP = D-alanyl-D-alanine + ADP + phosphate + H(+) [RHEA:11224]
Member: UDP-N-acetylmuramate dehydrogenase (EC 1.3.1.98). Genes: murB (BINDI_1117, A0A087VVL5)
  UDP-N-acetyl-alpha-D-muramate + NADP(+) = UDP-N-acetyl-3-O-(1-carboxyvinyl)-alpha-D-glucosamine + NADPH + H(+) [RHEA:12248]
Member: glutamate racemase (EC 5.1.1.3). Genes: murI (BINDI_0343, A0A087VTB7)
  L-glutamate = D-glutamate [RHEA:12813]
Member: UDP-N-acetylmuramoyl-L-alanine--D-glutamate ligase (EC 6.3.2.9). Genes: murD (BINDI_0399, A0A087VTF4)
  UDP-N-acetyl-alpha-D-muramoyl-L-alanine + D-glutamate + ATP = UDP-N-acetyl-alpha-D-muramoyl-L-alanyl-D-glutamate + ADP + phosphate + H(+) [RHEA:16429]
Member: UDP-N-acetylglucosamine 1-carboxyvinyltransferase (EC 2.5.1.7). Genes: murA (BINDI_0193, A0A087VT01)
  phosphoenolpyruvate + UDP-N-acetyl-alpha-D-glucosamine = UDP-N-acetyl-3-O-(1-carboxyvinyl)-alpha-D-glucosamine + phosphate [RHEA:18681]
Member: UDP-N-acetylmuramate--L-alanine ligase (EC 6.3.2.8). Genes: murC (BINDI_0402, A0A087VTM8)
  UDP-N-acetyl-alpha-D-muramate + L-alanine + ATP = UDP-N-acetyl-alpha-D-muramoyl-L-alanine + ADP + phosphate + H(+) [RHEA:23372]
Member: UDP-N-acetylmuramoyl-tripeptide--D-alanyl-D-alanine ligase (EC 6.3.2.10). Genes: murF (BINDI_0397, A0A087VTM1)
  D-alanyl-D-alanine + UDP-N-acetyl-alpha-D-muramoyl-L-alanyl-gamma-D-glutamyl-meso-2,6-diaminopimelate + ATP = UDP-N-acetyl-alpha-D-muramoyl-L-alanyl-gamma-D-glutamyl-meso-2,6-diaminopimeloyl-D-alanyl-D-alanine + ADP + phosphate + H(+) [RHEA:28374]
Member: phospho-N-acetylmuramoyl-pentapeptide-transferase (EC 2.7.8.13). Genes: mraY (BINDI_0398, A0A087VTM0)
  UDP-N-acetyl-alpha-D-muramoyl-L-alanyl-gamma-D-glutamyl-meso-2,6-diaminopimeloyl-D-alanyl-D-alanine + di-trans,octa-cis-undecaprenyl phosphate = di-trans,octa-cis-undecaprenyl diphospho-N-acetyl-alpha-D-muramoyl-L-alanyl-D-glutamyl-meso-2,6-diaminopimeloyl-D-alanyl-D-alanine + UMP [RHEA:28386]
Member: undecaprenyldiphospho-muramoylpentapeptide beta-N-acetylglucosaminyltransferase (EC 2.4.1.227). Genes: murG (BINDI_0401, A0A087VTI3)
  di-trans,octa-cis-undecaprenyl diphospho-N-acetyl-alpha-D-muramoyl-L-alanyl-D-glutamyl-meso-2,6-diaminopimeloyl-D-alanyl-D-alanine + UDP-N-acetyl-alpha-D-glucosamine = di-trans,octa-cis-undecaprenyl diphospho-[N-acetyl-alpha-D-glucosaminyl-(1->4)]-N-acetyl-alpha-D-muramoyl-L-alanyl-D-glutamyl-meso-2,6-diaminopimeloyl-D-alanyl-D-alanine + UDP + H(+) [RHEA:31227]
Member: lipid II isoglutaminyl synthase (glutamine-hydrolyzing) (EC 6.3.5.13); glutaminase (EC 3.5.1.2). Genes: gatD (BINDI_1275, A0A087VVI6)
  beta-D-GlcNAc-(1->4)-Mur2Ac(oyl-L-Ala-gamma-D-Glu-L-Lys-D-Ala-D-Ala)-di-trans,octa-cis-undecaprenyl diphosphate + L-glutamine + ATP + H2O = beta-D-GlcNAc-(1->4)-Mur2Ac(oyl-L-Ala-D-isoglutaminyl-L-Lys-D-Ala-D-Ala)-di-trans,octa-cis-undecaprenyl diphosphate + L-glutamate + ADP + phosphate + H(+) [RHEA:57928]
  L-glutamine + H2O = L-glutamate + NH4(+) [RHEA:15889]
Member: lipid II isoglutaminyl synthase (glutamine-hydrolyzing) (EC 6.3.5.13). Genes: murT (BINDI_1276, A0A087VW38)
  beta-D-GlcNAc-(1->4)-Mur2Ac(oyl-L-Ala-gamma-D-Glu-L-Lys-D-Ala-D-Ala)-di-trans,octa-cis-undecaprenyl diphosphate + L-glutamine + ATP + H2O = beta-D-GlcNAc-(1->4)-Mur2Ac(oyl-L-Ala-D-isoglutaminyl-L-Lys-D-Ala-D-Ala)-di-trans,octa-cis-undecaprenyl diphosphate + L-glutamate + ADP + phosphate + H(+) [RHEA:57928]
  beta-D-GlcNAc-(1->4)-Mur2Ac(oyl-L-Ala-gamma-D-Glu-L-Lys-D-Ala-D-Ala)-di-trans,octa-cis-undecaprenyl diphosphate + ATP = beta-D-GlcNAc-(1->4)-Mur2Ac(oyl-L-Ala-gamma-D-O-P-Glu-L-Lys-D-Ala-D-Ala)-di-trans,octa-cis-undecaprenyl diphosphate + ADP [RHEA:59488]
  beta-D-GlcNAc-(1->4)-Mur2Ac(oyl-L-Ala-gamma-D-O-P-Glu-L-Lys-D-Ala-D-Ala)-di-trans,octa-cis-undecaprenyl diphosphate + NH4(+) = beta-D-GlcNAc-(1->4)-Mur2Ac(oyl-L-Ala-D-isoglutaminyl-L-Lys-D-Ala-D-Ala)-di-trans,octa-cis-undecaprenyl diphosphate + phosphate + H(+) [RHEA:57932]
Other members. Genes: BINDI_0266 (A0A087VT93), murE (BINDI_0417, A0A087VTP3)
